Pathway: Lipoic acid metabolism - Congregicoccus parvus
KEGG pathway oba00785
Organism: Congregicoccus parvus (Prokaryotes > Bacteria > Verrucomicrobiota > Congregicoccus)
Projected from a reference pathway through KEGG orthologs, so not all of it need apply to this organism.
Only part of this genome's gene assignments is listed here.
Class: Metabolism > Metabolism of cofactors and vitamins

## Lipoic acid biosynthesis, plants and bacteria, octanoyl-ACP => dihydrolipoyl-E2/H (module M00881, complete in this genome)
(1) Octanoyl-[acp] => [Lipoyl-carrier protein E2]-N6-octanoyl-L-lysine. Octanoyl-[acp] + Lipoyl-carrier protein E2 <=> [Lipoyl-carrier protein E2]-N6-octanoyl-L-lysine + Acyl-carrier protein (R12427, EC 2.3.1.181). Catalysed by lipoyl(octanoyl) transferase: lipB (ASA1KI_29300).
(2) [Lipoyl-carrier protein E2]-N6-octanoyl-L-lysine => Enzyme N6-(dihydrolipoyl)lysine. [Lipoyl-carrier protein E2]-N6-octanoyl-L-lysine + [Fe-S] cluster scaffold protein carrying a [4Fe-4S]2+ cluster + 2 S-Adenosyl-L-methionine + 2 Reduced [2Fe-2S] ferredoxin + 8 H+ <=> Enzyme N6-(dihydrolipoyl)lysine + [Fe-S] cluster scaffold protein + 2 Hydrogen sulfide + 4 Fe2+ + 2 L-Methionine + 2 5'-Deoxyadenosine + 2 Oxidized [2Fe-2S] ferredoxin (R12423, EC 2.8.1.8). Catalysed by lipoyl synthase: lipA (ASA1KI_29290).
(3) From the substrate of step 1: Octanoyl-[acp] => [Glycine cleavage system H]-N6-octanoyl-L-lysine. Octanoyl-[acp] + Glycine cleavage system H <=> [Glycine cleavage system H]-N6-octanoyl-L-lysine + Acyl-carrier protein (R12428, EC 2.3.1.181). Catalysed by lipoyl(octanoyl) transferase: lipB.
(4) [Glycine cleavage system H]-N6-octanoyl-L-lysine => Dihydrolipoylprotein. [Glycine cleavage system H]-N6-octanoyl-L-lysine + [Fe-S] cluster scaffold protein carrying a [4Fe-4S]2+ cluster + 2 S-Adenosyl-L-methionine + 2 Reduced [2Fe-2S] ferredoxin + 8 H+ <=> Dihydrolipoylprotein + [Fe-S] cluster scaffold protein + 2 Hydrogen sulfide + 4 Fe2+ + 2 L-Methionine + 2 5'-Deoxyadenosine + 2 Oxidized [2Fe-2S] ferredoxin (R12424, EC 2.8.1.8). Catalysed by lipoyl synthase: lipA.

## Glycine cleavage system (module M00621, complete in this genome)
(1) Glycine + Lipoylprotein <=> [Protein]-S8-aminomethyldihydrolipoyllysine + CO2 (R03425, EC 1.4.4.2). Catalysed by glycine cleavage system P protein (glycine dehydrogenase): gcvP (ASA1KI_36480).
(2) [Protein]-S8-aminomethyldihydrolipoyllysine + Tetrahydrofolate <=> Dihydrolipoylprotein + 5,10-Methylenetetrahydrofolate + Ammonia (R04125, EC 2.1.2.10). Catalysed by glycine cleavage system T protein (aminomethyltransferase): gcvT (ASA1KI_17960).
(3) Dihydrolipoylprotein <=> Lipoylprotein. Dihydrolipoylprotein + NAD+ <=> Lipoylprotein + NADH + H+ (R03815, EC 1.8.1.4). Catalysed by dihydrolipoyl dehydrogenase: lpdA_1 (ASA1KI_31500), lpdA_2 (ASA1KI_39520).
(4) From the substrate of step 2: Glycine + Tetrahydrofolate => Ammonia + 5,10-Methylenetetrahydrofolate. Glycine + Tetrahydrofolate + NAD+ <=> 5,10-Methylenetetrahydrofolate + Ammonia + CO2 + NADH + H+ (R01221, EC 1.4.1.27). Catalysed by glycine cleavage system P protein (glycine dehydrogenase): gcvP; dihydrolipoyl dehydrogenase: lpdA_1, lpdA_2; glycine cleavage system T protein (aminomethyltransferase): gcvT; glycine cleavage system H protein: gcvH (ASA1KI_17970).

## Pyruvate oxidation, pyruvate => acetyl-CoA (module M00307, complete in this genome)
(1) Pyruvate + Thiamin diphosphate => 2-(alpha-Hydroxyethyl)thiamine diphosphate. Pyruvate + Thiamin diphosphate <=> 2-(alpha-Hydroxyethyl)thiamine diphosphate + CO2 (R00014, EC 1.2.4.1). Catalysed by pyruvate dehydrogenase E1 component subunit alpha: pdhA (ASA1KI_18000).
(2) 2-(alpha-Hydroxyethyl)thiamine diphosphate + Enzyme N6-(lipoyl)lysine <=> [Dihydrolipoyllysine-residue acetyltransferase] S-acetyldihydrolipoyllysine + Thiamin diphosphate (R03270, EC 1.2.4.1). Catalysed by pyruvate dehydrogenase E1 component subunit alpha: pdhA.
(3) [Dihydrolipoyllysine-residue acetyltransferase] S-acetyldihydrolipoyllysine => Acetyl-CoA + Enzyme N6-(dihydrolipoyl)lysine. Reaction R02569.
* Alternative to steps 1-3: Pyruvate => Acetyl-CoA. Pyruvate + CoA + NAD+ <=> Acetyl-CoA + CO2 + NADH + H+ (R00209, EC 1.2.1.104). Catalysed by pyruvate dehydrogenase E1 component subunit alpha: pdhA; dihydrolipoyl dehydrogenase: lpdA_1, lpdA_2. Alternatively: 2 Reduced ferredoxin + Acetyl-CoA + CO2 + 2 H+ <=> 2 Oxidized ferredoxin + Pyruvate + CoA (R01196, EC 1.2.7.1). Catalysed by pyruvate-ferredoxin/flavodoxin oxidoreductase: nifJ (ASA1KI_26840). Alternatively: Pyruvate + CoA + Oxidized flavodoxin <=> Acetyl-CoA + CO2 + Reduced flavodoxin (R10866, EC 1.2.8.1). Catalysed by pyruvate-ferredoxin/flavodoxin oxidoreductase: nifJ.
(4) Enzyme N6-(dihydrolipoyl)lysine <=> Enzyme N6-(lipoyl)lysine. Enzyme N6-(dihydrolipoyl)lysine + NAD+ <=> Enzyme N6-(lipoyl)lysine + NADH + H+ (R07618, EC 1.8.1.4). Catalysed by dihydrolipoyl dehydrogenase: lpdA_1, lpdA_2.

## Further reactions
* Links Thiamin diphosphate + 3-Methyl-2-oxobutanoic acid and 2-Methyl-1-hydroxypropyl-ThPP. 3-Methyl-2-oxobutanoic acid + Thiamin diphosphate <=> 2-Methyl-1-hydroxypropyl-ThPP + CO2 (R07599, EC 1.2.4.4). Catalysed by 2-oxoisovalerate dehydrogenase E1 component: ASA1KI_46330.
* Links 2-Methyl-1-hydroxypropyl-ThPP + Enzyme N6-(lipoyl)lysine and Thiamin diphosphate + [Dihydrolipoyllysine-residue (2-methylpropanoyl)transferase] S-(2-methylpropanoyl)dihydrolipoyllysine. 2-Methyl-1-hydroxypropyl-ThPP + Enzyme N6-(lipoyl)lysine <=> [Dihydrolipoyllysine-residue (2-methylpropanoyl)transferase] S-(2-methylpropanoyl)dihydrolipoyllysine + Thiamin diphosphate (R07600, EC 1.2.4.4). Catalysed by 2-oxoisovalerate dehydrogenase E1 component: ASA1KI_46330.
* Links Thiamin diphosphate + 4-Methyl-2-oxopentanoate and 3-Methyl-1-hydroxybutyl-ThPP. 4-Methyl-2-oxopentanoate + Thiamin diphosphate <=> 3-Methyl-1-hydroxybutyl-ThPP + CO2 (R07601, EC 1.2.4.4). Catalysed by 2-oxoisovalerate dehydrogenase E1 component: ASA1KI_46330.
* Links 3-Methyl-1-hydroxybutyl-ThPP + Enzyme N6-(lipoyl)lysine and Thiamin diphosphate + [Dihydrolipoyllysine-residue (2-methylpropanoyl)transferase] S-(3-methylbutanoyl)dihydrolipoyllysine. 3-Methyl-1-hydroxybutyl-ThPP + Enzyme N6-(lipoyl)lysine <=> [Dihydrolipoyllysine-residue (2-methylpropanoyl)transferase] S-(3-methylbutanoyl)dihydrolipoyllysine + Thiamin diphosphate (R07602, EC 1.2.4.4). Catalysed by 2-oxoisovalerate dehydrogenase E1 component: ASA1KI_46330.
* Links Thiamin diphosphate + (S)-3-Methyl-2-oxopentanoic acid and 2-Methyl-1-hydroxybutyl-ThPP. (S)-3-Methyl-2-oxopentanoic acid + Thiamin diphosphate <=> 2-Methyl-1-hydroxybutyl-ThPP + CO2 (R07603, EC 1.2.4.4). Catalysed by 2-oxoisovalerate dehydrogenase E1 component: ASA1KI_46330.
* Links 2-Methyl-1-hydroxybutyl-ThPP + Enzyme N6-(lipoyl)lysine and Thiamin diphosphate + [Dihydrolipoyllysine-residue (2-methylpropanoyl)transferase] S-(2-methylbutanoyl)dihydrolipoyllysine. 2-Methyl-1-hydroxybutyl-ThPP + Enzyme N6-(lipoyl)lysine <=> [Dihydrolipoyllysine-residue (2-methylpropanoyl)transferase] S-(2-methylbutanoyl)dihydrolipoyllysine + Thiamin diphosphate (R07604, EC 1.2.4.4). Catalysed by 2-oxoisovalerate dehydrogenase E1 component: ASA1KI_46330.
* [Dihydrolipoyllysine-residue succinyltransferase] S-glutaryldihydrolipoyllysine => Enzyme N6-(dihydrolipoyl)lysine + Glutaryl-CoA. Glutaryl-CoA + Enzyme N6-(dihydrolipoyl)lysine <=> CoA + [Dihydrolipoyllysine-residue succinyltransferase] S-glutaryldihydrolipoyllysine (R02571, EC 2.3.1.61). Catalysed by 2-oxoglutarate dehydrogenase E2 component (dihydrolipoamide succinyltransferase): odhB (ASA1KI_39510).
* [Dihydrolipoyllysine-residue succinyltransferase] S-succinyldihydrolipoyllysine => Succinyl-CoA + Enzyme N6-(dihydrolipoyl)lysine. Succinyl-CoA + Enzyme N6-(dihydrolipoyl)lysine <=> CoA + [Dihydrolipoyllysine-residue succinyltransferase] S-succinyldihydrolipoyllysine (R02570, EC 2.3.1.61). Catalysed by 2-oxoglutarate dehydrogenase E2 component (dihydrolipoamide succinyltransferase): odhB.

## Modules complete in this genome
* Glycine cleavage system (M00621)
* Pyruvate oxidation, pyruvate => acetyl-CoA (M00307)
* Lipoic acid biosynthesis, plants and bacteria, octanoyl-ACP => dihydrolipoyl-E2/H (M00881)
